# Protein export - Thermodesulfomicrobium sp. WS
KEGG pathway thew03060
Organism: Thermodesulfomicrobium sp. WS (Prokaryotes > Bacteria > Thermodesulfobacteriota > Thermodesulfomicrobium)
Derived from the reference map by orthology, which does not show that the pathway is active here.
Class: Genetic Information Processing > Folding, sorting and degradation

The protein export is the active transport of proteins from the cytoplasm to the exterior of the cell, or to the periplasmic compartment in Gram-negative bacteria. The sec dependent pathway is the general protein export system that transports newly synthesized proteins into or across the cell membrane. The translocation channel is formed from a conserved trimeric membrane protein complex, called the Sec61/SecY complex. The twin-arginine translocation (Tat) pathway is another protein transport system that transports folded proteins in bacteria, archaea, and chloroplasts. Many Tat systems comprise three functionally different membrane proteins, TatA, TatB, and TatC, but TatA and TatE seem to have overlapping functions, with TatA having by far the more important role.

Genes
- secY (TDMWS_01560): protein translocase subunit SecY [K03076]
- TDMWS_01880: hypothetical protein [K03073]
- TDMWS_14130: hypothetical protein [K03075]
- secD (TDMWS_20810): protein translocase subunit SecD [K03072]
- secF (TDMWS_20800): protein-export membrane protein SecF [K03074]
- yajC (TDMWS_20820): preprotein translocase subunit YajC [K03210]
- yidC (TDMWS_21080): membrane protein insertase YidC [K03217]
- secA (TDMWS_01110): protein translocase subunit SecA [K03070; EC 7.4.2.8]
- ffh (TDMWS_01240): signal recognition particle protein [K03106; EC 3.6.5.4]
- ftsY (TDMWS_12070): signal recognition particle receptor FtsY [K03110]
- tatA (TDMWS_15720): Sec-independent protein translocase protein TatA [K03116]
- TDMWS_10780: hypothetical protein [K03117]
- tatC (TDMWS_10790): Sec-independent protein translocase protein TatC [K03118]
- lepB (TDMWS_03540): signal peptidase I [K03100; EC 3.4.21.89]
- lspA (TDMWS_17800): lipoprotein signal peptidase [K03101; EC 3.4.23.36]
